ent-kaurene biosynthesis I

Organism: Rosa chinensis
Source: RchinensisCyc enzyme list, placed on PMN pathways by enzyme name (computationally predicted pathway/genome database)

Identifier: PWY-5032
Pathway class: Gibberellin and Gibberellin Precursor Biosynthesis
Part of: superpathway of gibberellin GA12 biosynthesis
Linked pathways: ent-kaurene -> GA12 biosynthesis
Evidence in the reference record: experimental

Summary (from the reference record of this pathway):
General information: The biosynthesis of ent-kaurene represents the first committed step in the biosynthesis of gibberellins in the terpenoid biosynthesis. As diterpenoids, gibberellins are synthesized from the geranylgeranyl diphosphate (GGPP), which is also an essential precursor in the biosynthesis of several isoprenoids necessary for plant growth and development such as carotenoids, prenyl quinines, chlorophylls and formation of geranygeranylated proteins. GGPP synthase catalyzes the condensation of IPP (originating, in plants, from the plastidic methylerythritol phosphate pathway I) with an allylic prenyl diphosphate FPP to give GGPP. Cyclization of the linear GGPP to the tetracyclic ent-kaurene occurs in two steps; first GGPP is converted to the bicyclic compound ent-copalyl diphosphate by an enzyme called copalyl diphosphate synthase (CPS) which is then converted to ent-kaurene by an ent-kaurene synthase (KS). In Arabidopsis, these enzymes have been shown to be localized in plastids. In the fungi Gibberella fujikuroi and Phaeosphaeria spp. CPS and KS activities reside in the same protein, albeit in separate catalytic sites [PMID 9268298, 10644675, 10803977]. In plants, however, both activities are carried by two separate enzymes. In Arabidopsis CPS transcripts are present in much lower quantities than those of KS transcripts, indicating that CPS may act as a bottle-neck regulator functioning as a branch point in terpenoid biosynthesis, and committing to the synthesis of ent-kaurenoids and GAs.

Steps:
1. geranylgeranyl diphosphate => (-)-ent-copalyl diphosphate (EC 5.5.1.13; 5.5.1.13-RXN)
   enzyme: ent-copalyl diphosphate synthase, encoded by RcHm_v2.0_Chr6g0290871, RcHm_v2.0_Chr6g0290941
2. (-)-ent-copalyl diphosphate => diphosphate + ent-kaurene (EC 4.2.3.19; 4.2.3.19-RXN)
   enzyme: ent-kaurene synthase, encoded by RcHm_v2.0_Chr5g0023431, RcHm_v2.0_Chr5g0023441, RcHm_v2.0_Chr5g0023471, RcHm_v2.0_Chr5g0023641

Genes (6): RcHm_v2.0_Chr6g0290871, RcHm_v2.0_Chr6g0290941, RcHm_v2.0_Chr5g0023431, RcHm_v2.0_Chr5g0023441, RcHm_v2.0_Chr5g0023471, RcHm_v2.0_Chr5g0023641
